EMBL GEMs Nocardioides jensenii JCM 1364 NBRC 14755: Arginine and proline metabolism
Organism: Nocardioides jensenii JCM 1364 NBRC 14755
26 reactions and 28 genes.
The model file names no subsystems; reactions are grouped by the subsystem or pathway that their identifiers have in BiGG, VMH, KEGG or MetaCyc, so a group may be only a fragment of its pathway.

1. Acetylornithine deacetylase (ACODA), EC 3.5.1.16
   N2-Acetyl-L-ornithine + H2O => Acetate + Ornithine  (cytosol)
   Genes: WP_067429629.1

2. Ornithine carbamoyltransferase (OCBT), EC 2.1.3.3
   Carbamoyl phosphate + Ornithine <=> L-Citrulline + H+ + Phosphate  (cytosol)
   Genes: WP_067429718.1 or WP_067434440.1

3. Argininosuccinate synthase (ARGSS), EC 6.3.4.5
   L-Aspartate + ATP + L-Citrulline => AMP + N(omega)-(L-Arginino)succinate + H+ + Diphosphate  (cytosol)
   Genes: WP_067441274.1

4. Argininosuccinate lyase (ARGSL), EC 4.3.2.1
   N(omega)-(L-Arginino)succinate <=> L-Arginine + Fumarate  (cytosol)
   Genes: WP_067434435.1 or WP_067441274.1

5. Ornithine transaminase (ORNTA), EC 2.6.1.13
   2-Oxoglutarate + Ornithine => L-Glutamate + L-Glutamate 5-semialdehyde  (cytosol)
   Genes: WP_067431244.1

6. N-acetylglutamate synthase (ACGS), EC 2.3.1.1
   Acetyl-CoA + L-Glutamate => N-Acetyl-L-glutamate + CoA + H+  (cytosol)
   Genes: WP_067434449.1

7. Acetylglutamate kinase (ACGK), EC 2.7.2.8
   N-Acetyl-L-glutamate + ATP => N-Acetyl-L-glutamyl 5-phosphate + ADP  (cytosol)
   Genes: WP_067434446.1

8. N-acetyl-g-glutamyl-phosphate reductase (AGPR), EC 1.2.1.38
   N-Acetyl-L-glutamate 5-semialdehyde + NADP+ + Phosphate <=> N-Acetyl-L-glutamyl 5-phosphate + H+ + NADPH  (cytosol)
   Genes: WP_067434455.1

9. Acetylornithine transaminase (ACOTA), EC 2.6.1.11
   N2-Acetyl-L-ornithine + 2-Oxoglutarate <=> N-Acetyl-L-glutamate 5-semialdehyde + L-Glutamate  (cytosol)
   Genes: WP_067434443.1 or WP_067437415.1

10. N-acetylornithine deacetylase (NACODA)
   N-Acetyl-L-glutamate 5-semialdehyde + H2O => Acetate + L-Glutamate 5-semialdehyde  (cytosol)
   Genes: WP_067429629.1

11. Glutamate 5-kinase (GLU5K), EC 2.7.2.11
   ATP + L-Glutamate => ADP + L-Glutamate 5-phosphate  (cytosol)
   Genes: WP_067438790.1

12. Glutamate-5-semialdehyde dehydrogenase (G5SD), EC 1.2.1.41
   L-Glutamate 5-phosphate + H+ + NADPH => L-Glutamate 5-semialdehyde + NADP+ + Phosphate  (cytosol)
   Genes: WP_067432580.1

13. Glutamate 5 semialdehyde dehydrogenase (G5SD2), EC 1.2.1.41
   L-Glutamate 5-phosphate + H+ + NADH => L-Glutamate 5-semialdehyde + NAD+ + Phosphate  (cytosol)
   Genes: WP_067432580.1

14. Adenosylmethionine decarboxylase (ADMDC), EC 4.1.1.50
   S-Adenosyl-L-methionine + H+ => S-Adenosylmethioninamine + CO2  (cytosol)
   Genes: WP_082748143.1

15. Spermidine synthase (SPMS), EC 2.5.1.16
   S-Adenosylmethioninamine + Putrescine => 5-Methylthioadenosine + H+ + Spermidine  (cytosol)
   Genes: WP_067436245.1

16. Methylthioadenosine nucleosidase (MTAN), EC 3.2.2.9
   5-Methylthioadenosine + H2O => 5-Methylthio-D-ribose + Adenine  (cytosol)
   Genes: WP_067429837.1

17. Carbamoyl-phosphate synthase (glutamine-hydrolysing) (CBPS), EC 6.3.5.5
   2 ATP + L-Glutamine + H2O + Bicarbonate => 2 ADP + Carbamoyl phosphate + L-Glutamate + 2 H+ + Phosphate  (cytosol)
   Genes: WP_067441495.1 or WP_067441499.1

18. Putrescine Transaminase (PTRCTA), EC 2.6.1.82
   2-Oxoglutarate + Putrescine => 4-Aminobutanal + L-Glutamate  (cytosol)
   Genes: WP_067437415.1

19. Aminobutyraldehyde dehydrogenase (ABUTD), EC 1.2.1.3
   4-Aminobutanal + H2O + NAD+ => 4-Aminobutanoate + 2 H+ + NADH  (cytosol)
   Genes: WP_067435282.1

20. 4-aminobutyrate transaminase (ABTA), EC 2.6.1.19
   4-Aminobutanoate + 2-Oxoglutarate => L-Glutamate + Succinic semialdehyde  (cytosol)
   Genes: WP_067437415.1

21. Succinate-semialdehyde dehydrogenase (NAD) (SSALx), EC 1.2.1.24
   H2O + NAD+ + Succinic semialdehyde => 2 H+ + NADH + Succinate  (cytosol)
   Genes: WP_082748965.1

22. Succinate-semialdehyde dehydrogenase (NADP) (SSALy), EC 1.2.1.79
   H2O + NADP+ + Succinic semialdehyde => 2 H+ + NADPH + Succinate  (cytosol)
   Genes: WP_067436206.1 or WP_067437425.1 or WP_067441626.1 or WP_082748965.1

23. 1-pyrroline-5-carboxylate dehydrogenase (P5CD), EC 1.5.1.12
   1-Pyrroline-5-carboxylate + 2 H2O + NAD+ => L-Glutamate + H+ + NADH  (cytosol)
   Genes: WP_067429219.1 or WP_067432371.1 or WP_067437413.1

24. Pyrroline-5-carboxylate reductase (P5CR), EC 1.5.1.2
   1-Pyrroline-5-carboxylate + 2 H+ + NADPH => NADP+ + L-Proline  (cytosol)
   Genes: WP_067437752.1

25. Proline dehydrogenase (PROD2), EC 1.5.99.8
   FAD + L-Proline => 1-Pyrroline-5-carboxylate + FADH2 + H+  (cytosol)
   Genes: WP_067437413.1 or WP_067437754.1

26. Pyrroline-5-carboxylate reductase(nadh) (P5CRx), EC 1.5.99.8
   1-Pyrroline-5-carboxylate + 2 H+ + NADH => NAD+ + L-Proline  (cytosol)
   Genes: WP_067437752.1